One subsystem of AGORA2 Streptococcus oralis subsp tigurinus UC5873 TZ95, a genome-scale metabolic model of Streptococcus oralis subsp tigurinus UC5873 TZ95, version 2.01: 9 reactions and 9 genes.

reaction | equation | compartment | EC | gene rule | PMID
Acetyl Coenzyme A C-Acetyltransferase | 2 Acetyl-CoA <=> Acetoacetyl-CoA + CoA | cytosol | 2.3.1.9 | TZ95_RS08560 or TZ95_RS08560 | -
anthranilate synthase | chorismate + L-glutamine => anthranilate + L-glutamate + H+ + Pyruvate | cytosol | 4.1.3.27 | TZ95_RS01910 and TZ95_RS01915 | -
anthranilate phosphoribosyltransferase | anthranilate + 5-Phospho-alpha-D-ribose 1-diphosphate => Diphosphate + N-(5-Phospho-D-ribosyl)anthranilate | cytosol | 2.4.2.18 | TZ95_RS01920 | -
phosphoribosylanthranilate isomerase | N-(5-Phospho-D-ribosyl)anthranilate <=> 1-(2-Carboxyphenylamino)-1-deoxy-D-ribulose 5-phosphate | cytosol | 5.3.1.24 | TZ95_RS01930 | -
indole-3-glycerol-phosphate synthase | 1-(2-Carboxyphenylamino)-1-deoxy-D-ribulose 5-phosphate + H+ => C-(3-Indolyl)-glycerol 3-phosphate + CO2 + H2O | cytosol | 4.1.1.48 | TZ95_RS01925 | -
tryptophan synthase (indoleglycerol phosphate) | C-(3-Indolyl)-glycerol 3-phosphate + L-serine => Glyceraldehyde 3-phosphate + H2O + L-tryptophan | cytosol | 4.2.1.20 | (TZ95_RS01900 or TZ95_RS01935) and TZ95_RS01940 | -
(1S,2R)-1-C-(indol-3-yl)glycerol 3-phosphate | C-(3-Indolyl)-glycerol 3-phosphate <=> Glyceraldehyde 3-phosphate + Indole | cytosol | 4.2.1.20 | TZ95_RS01940 and (TZ95_RS01900 or TZ95_RS01935) | -
tryptophan synthase (indole) | Indole + L-serine => H2O + L-tryptophan | cytosol | 4.2.1.122, 4.2.1.20 | TZ95_RS01940 and (TZ95_RS01900 or TZ95_RS01935) | -
anthranilate synthase 2 | chorismate + Ammonium => anthranilate + H2O + H+ + Pyruvate | cytosol | 4.1.3.27 | TZ95_RS01915 and TZ95_RS01910 | -

Genes: TZ95_RS08560, TZ95_RS01920, TZ95_RS01910, TZ95_RS01915, TZ95_RS01925, TZ95_RS01930, TZ95_RS01900, TZ95_RS01935, TZ95_RS01940

Subsystem: Tryptophan metabolism